One subsystem of iMT1026V3 (YeastsModels), a genome-scale metabolic model of Komagataella phaffii GS115: 15 reactions and 16 genes.

- 4 H+ + Uroporphyrinogen I -> 4 CO2 + Coproporphyrinogen I in the cytosol. uroporphyrinogen decarboxylase (uroporphyrinogen I) (EC 4.1.1.37), encoded by PAS_chr3_0954.
- H+ + Succinyl-CoA + Glycine -> CO2 + CoA + 5-Aminolevulinate in the mitochondria. 5-aminolevulinate synthase (EC 2.3.1.37), encoded by PAS_chr2-1_0716.
- 2 5-Aminolevulinate -> 2 H2O + H+ + Porphobilinogen in the cytosol. porphobilinogen synthase (EC 4.2.1.24), encoded by PAS_chr4_0418.
- H2O + 4 Porphobilinogen -> 4 Ammonium + Hydroxymethylbilane in the cytosol. hydroxymethylbilane synthase (EC 2.5.1.61), encoded by PAS_chr1-4_0303.
- Hydroxymethylbilane -> H2O + Uroporphyrinogen III in the cytosol. uroporphyrinogen-III synthase (EC 4.2.1.75), encoded by PAS_chr2-1_0533.
- 2 S-Adenosyl-L-methionine + Uroporphyrinogen III -> H+ + 2 S-Adenosyl-L-homocysteine + dihydrosirohydrochlorin in the cytosol. uroporphyrinogen methyltransferase (EC 2.1.1.107), encoded by PAS_chr1-3_0078.
- NAD+ + dihydrosirohydrochlorin -> H+ + NADH + sirohydrochlorin in the cytosol. sirohydrochlorin dehydrogenase (EC 1.3.1.76), encoded by PAS_chr1-4_0222.
- Fe2+ + sirohydrochlorin -> 2 H+ + Siroheme in the cytosol. sirohydrochlorin ferrochetalase (EC 4.99.1.4), encoded by PAS_chr1-4_0222.
- 4 H+ + Uroporphyrinogen III -> 4 CO2 + Coproporphyrinogen III in the cytosol. uroporphyrinogen decarboxylase (uroporphyrinogen III) (EC 4.1.1.37), encoded by PAS_chr3_0954.
- 2 H+ + Oxygen + Coproporphyrinogen III -> 2 H2O + 2 CO2 + Protoporphyrinogen IX in the cytosol. coproporphyrinogen oxidase (O2 required) (EC 1.3.3.3), encoded by PAS_chr3_0943.
- 3 Oxygen + 2 Protoporphyrinogen IX -> 6 H2O + 2 Protoporphyrin in the mitochondria. protoporphyrinogen oxidase, mitochondrial (EC 1.3.3.4), encoded by PAS_chr4_0055.
- Fe2+ + Protoporphyrin -> 2 H+ + Protoheme in the mitochondria. Ferrochelatase, mitochondrial (EC 4.99.1.1), encoded by PAS_chr3_0264.
- H2O + Protoheme + Farnesyl diphosphate -> Diphosphate + Heme O in the mitochondria. Heme O synthase, mitochondrial (EC 2.5.1.-), encoded by PAS_chr1-3_0194.
- Oxygen + NADH + Heme O -> H2O + H+ + NAD+ + Heme A in the mitochondria. Heme O monooxygenase, mitochondrial, encoded by PAS_chr4_0449 or PAS_chr3_0058 or PAS_FragB_0042.
- Protoheme -> Ferricytochrome c in the mitochondria. Cytochrome c apocytochrome-c-lyase (EC 4.4.1.17), encoded by PAS_chr2-2_0293 and PAS_chr2-2_0290.

Genes: PAS_chr1-3_0194, PAS_chr4_0449, PAS_chr3_0058, PAS_FragB_0042, PAS_chr2-2_0293, PAS_chr2-2_0290, PAS_chr3_0954, PAS_chr2-1_0716, PAS_chr3_0943, PAS_chr3_0264, PAS_chr1-4_0303, PAS_chr4_0418, PAS_chr4_0055, PAS_chr1-4_0222, PAS_chr1-3_0078, PAS_chr2-1_0533

Subsystem: Porphyrin and Chlorophyll Metabolism